Organism: Clavibacter michiganensis sub sepedonicus ATCC 33113, genome GCF_000069225.1 (Actinomycetota); 11 of 18 orthologous groups of one pathway present.

- GlpA, Glycerol-3-phosphate dehydrogenase (COG0578; EC 1.1.5.3): CMS_RS03550 (WP_012298138.1, 586 aa)
  a quinone + sn-glycerol 3-phosphate = dihydroxyacetone phosphate + a quinol
- GpsA, Glycerol-3-phosphate dehydrogenase (COG0240; EC 1.1.1.94): CMS_RS10130 (WP_012299368.1, 357 aa)
  (1) sn-glycerol 3-phosphate + NAD(+) = dihydroxyacetone phosphate + NADH + H(+). (2) sn-glycerol 3-phosphate + NADP(+) = dihydroxyacetone phosphate + NADPH + H(+)
- DAK1, Dihydroxyacetone kinase (COG2376; EC 2.7.1.29;EC 2.7.1.121): CMS_RS03520 (WP_012298132.1, 333 aa), CMS_RS03525 (WP_012298133.1, 217 aa), CMS_RS11760 (WP_041464658.1, 578 aa)
  dihydroxyacetone + ATP = dihydroxyacetone phosphate + ADP + H(+); dihydroxyacetone + phosphoenolpyruvate = dihydroxyacetone phosphate + pyruvate
- Idi, Isopentenyldiphosphate isomerase (COG1443; EC 5.3.3.2): CMS_RS12880 (WP_012299869.1, 190 aa)
  isopentenyl diphosphate = dimethylallyl diphosphate
- Dxr, 1-deoxy-D-xylulose 5-phosphate reductoisomerase (COG0743; EC 1.1.1.267): CMS_RS09200 (WP_012299197.1, 360 aa)
  2-C-methyl-D-erythritol 4-phosphate + NADP(+) = 1-deoxy-D-xylulose 5-phosphate + NADPH + H(+)
- IspA, Geranylgeranyl pyrophosphate synthase (COG0142; EC 2.5.1.10): CMS_RS06735 (WP_012298741.1, 373 aa), CMS_RS12875 (WP_223842658.1, 356 aa), CMS_RS14840 (WP_041464769.1, 357 aa)
  isopentenyl diphosphate + (2E)-geranyl diphosphate = (2E,6E)-farnesyl diphosphate + diphosphate
- IspD, 2-C-methyl-D-erythritol 4-phosphate cytidylyltransferase (COG1211; EC 2.7.7.60): CMS_RS13525 (WP_012299985.1, 410 aa)
  2-C-methyl-D-erythritol 4-phosphate + CTP + H(+) = 4-CDP-2-C-methyl-D-erythritol + diphosphate
- IspE, 4-diphosphocytidyl-2-C-methyl-D-erythritol 2-phosphate synthase (COG1947; EC 2.7.1.148): CMS_RS11395 (WP_012299592.1, 312 aa)
  4-CDP-2-C-methyl-D-erythritol + ATP = 4-CDP-2-C-methyl-D-erythritol 2-phosphate + ADP + H(+)
- IspF, 2-C-methyl-D-erythritol 2,4-cyclodiphosphate synthase (COG0245; EC 4.6.1.12): CMS_RS13525 (WP_012299985.1, 410 aa)
  4-CDP-2-C-methyl-D-erythritol 2-phosphate = 2-C-methyl-D-erythritol 2,4-cyclic diphosphate + CMP
- IspG, 4-hydroxy-3-methylbut-2-enyl diphosphate synthase IspG/GcpE (COG0821; EC 1.17.7.1;EC 1.17.7.3): CMS_RS09180 (WP_012299193.1, 381 aa)
  (2E)-4-hydroxy-3-methylbut-2-enyl diphosphate + 2 oxidized [2Fe-2S]-[ferredoxin] + H2O = 2-C-methyl-D-erythritol 2,4-cyclic diphosphate + 2 reduced [2Fe-2S]-[ferredoxin] + H(+); (2E)-4-hydroxy-3-methylbut-2-enyl diphosphate + oxidized [flavodoxin] + H2O + 2 H(+) = 2-C-methyl-D-erythritol 2,4-cyclic diphosphate + reduced [flavodoxin]
- IspH, 4-Hydroxy-3-methylbut-2-enyl diphosphate reductase IspH (COG0761; EC 1.17.7.4): CMS_RS11900 (WP_041465029.1, 344 aa)
  (1) isopentenyl diphosphate + 2 oxidized [2Fe-2S]-[ferredoxin] + H2O = (2E)-4-hydroxy-3-methylbut-2-enyl diphosphate + 2 reduced [2Fe-2S]-[ferredoxin] + 2 H(+). (2) dimethylallyl diphosphate + 2 oxidized [2Fe-2S]-[ferredoxin] + H2O = (2E)-4-hydroxy-3-methylbut-2-enyl diphosphate + 2 reduced [2Fe-2S]-[ferredoxin] + 2 H(+)
Not found in this genome: GldA (COG0371), PksG (COG3425), HMG1 (COG1257), ERG12 (COG1577), ERG8 (COG3890), MVD1 (COG3407), LldD (COG1304)

Pathway or system: Isoprenoid biosynthesis.
